Nbn
Organism: Rattus norvegicus (translated from human by orthology)
Identifier: Q9JIL9
Protein name: Nibrin

Regulation collected from pathway and interaction resources:
1. Phosphorylation at Ser433 by Cdk2 [PhosphoSite, REACH, RLIMS-P, SIGNOR, Sparser; PMID 22927831, 28216226]